Regulon: LOC107432655 targets
Species: Ziziphus jujuba
Database: PlantRegMap
Method: promoter scan with the factor's binding motif, no further support

Genes with the motif in their promoter (834):
LOC107403249 LOC107403284 LOC107403303 LOC107403360 LOC107403380 LOC107403384 LOC107403404 LOC107403463 LOC107403520 LOC107403549 LOC107403559 LOC107403623 LOC107403653 LOC107403710 LOC107403720 LOC107403741 LOC107403774 LOC107403813 LOC107403855 LOC107403964 LOC107403990 LOC107404045 LOC107404103 LOC107404165 LOC107404204
LOC107404519 LOC107404556 LOC107404826 LOC107404887 LOC107404979 LOC107405063 LOC107405184 LOC107405239 LOC107405252 LOC107405288 LOC107405317 LOC107405351 LOC107405390 LOC107405417 LOC107405454 LOC107405464 LOC107405578 LOC107405586 LOC107405605 LOC107405747 LOC107405761 LOC107405807 LOC107405809 LOC107405850 LOC107405856
LOC107405879 LOC107405905 LOC107406133 LOC107406152 LOC107406270 LOC107406302 LOC107406347 LOC107406403 LOC107406418 LOC107406499 LOC107406514 LOC107406554 LOC107406624 LOC107406648 LOC107406651 LOC107406652 LOC107406655 LOC107406657 LOC107406659 LOC107406661 LOC107406673 LOC107406747 LOC107406757 LOC107406786 LOC107406798
LOC107406877 LOC107406914 LOC107406924 LOC107407037 LOC107407038 LOC107407107 LOC107407143 LOC107407185 LOC107407209 LOC107407236 LOC107407244 LOC107407259 LOC107407275 LOC107407288 LOC107407297 LOC107407321 LOC107407324 LOC107407331 LOC107407345 LOC107407400 LOC107407405 LOC107407407 LOC107407409 LOC107407416 LOC107407436
LOC107407526 LOC107407547 LOC107407549 LOC107407604 LOC107407623 LOC107407680 LOC107407682 LOC107407687 LOC107407690 LOC107407691 LOC107407701 LOC107407714 LOC107407771 LOC107407796 LOC107407799 LOC107407806 LOC107407808 LOC107407816 LOC107407824 LOC107407851 LOC107407856 LOC107407937 LOC107407943 LOC107407972 LOC107407983
LOC107407999 LOC107408013 LOC107408016 LOC107408020 LOC107408022 LOC107408025 LOC107408027 LOC107408039 LOC107408044 LOC107408055 LOC107408069 LOC107408088 LOC107408101 LOC107408113 LOC107408116 LOC107408218 LOC107408220 LOC107408233 LOC107408261 LOC107408305 LOC107408331 LOC107408366 LOC107408369 LOC107408383 LOC107408395
LOC107408413 LOC107408445 LOC107408458 LOC107408460 LOC107408514 LOC107408515 LOC107408522 LOC107408532 LOC107408568 LOC107408625 LOC107408648 LOC107408696 LOC107408703 LOC107408710 LOC107408776 LOC107408812 LOC107408845 LOC107408867 LOC107408880 LOC107408908 LOC107408910 LOC107408918 LOC107408922 LOC107408970 LOC107408979
LOC107409020 LOC107409027 LOC107409035 LOC107409053 LOC107409066 LOC107409123 LOC107409142 LOC107409145 LOC107409152 LOC107409166 LOC107409204 LOC107409209 LOC107409225 LOC107409228 LOC107409251 LOC107409428 LOC107409460 LOC107409463 LOC107409507 LOC107409508 LOC107409543 LOC107409593 LOC107409616 LOC107409631 LOC107409646
LOC107409656 LOC107409689 LOC107409991 LOC107410039 LOC107410235 LOC107410321 LOC107410419 LOC107410430 LOC107410441 LOC107410448 LOC107410486 LOC107410514 LOC107410649 LOC107410683 LOC107410711 LOC107410922 LOC107410930 LOC107410958 LOC107410981 LOC107410993 LOC107411043 LOC107411060 LOC107411061 LOC107411064 LOC107411104
LOC107411207 LOC107411208 LOC107411235 LOC107411257 LOC107411277 LOC107411282 LOC107411283 LOC107411361 LOC107411400 LOC107411446 LOC107411454 LOC107411470 LOC107411477 LOC107411515 LOC107411614 LOC107411699 LOC107411714 LOC107411741 LOC107411818 LOC107411957 LOC107412023 LOC107412024 LOC107412034 LOC107412093 LOC107412107
LOC107412108 LOC107412111 LOC107412251 LOC107412302 LOC107412317 LOC107412335 LOC107412370 LOC107412409 LOC107412417 LOC107412471 LOC107412490 LOC107412504 LOC107412523 LOC107412524 LOC107412549 LOC107412556 LOC107412558 LOC107412613 LOC107412627 LOC107412645 LOC107412693 LOC107412775 LOC107412780 LOC107412852 LOC107412862
LOC107412874 LOC107412891 LOC107412951 LOC107413038 LOC107413071 LOC107413083 LOC107413096 LOC107413110 LOC107413186 LOC107413236 LOC107413279 LOC107413314 LOC107413398 LOC107413401 LOC107413419 LOC107413487 LOC107413516 LOC107413543 LOC107413764 LOC107413834 LOC107413970 LOC107414034 LOC107414084 LOC107414085 LOC107414095
LOC107414125 LOC107414133 LOC107414174 LOC107414180 LOC107414211 LOC107414254 LOC107414262 LOC107414302 LOC107414306 LOC107414310 LOC107414315 LOC107414381 LOC107414470 LOC107414504 LOC107414614 LOC107414674 LOC107414715 LOC107414769 LOC107414826 LOC107414843 LOC107414854 LOC107414861 LOC107414866 LOC107414942 LOC107415038
LOC107415041 LOC107415047 LOC107415066 LOC107415073 LOC107415124 LOC107415131 LOC107415135 LOC107415147 LOC107415193 LOC107415197 LOC107415199 LOC107415236 LOC107415259 LOC107415272 LOC107415347 LOC107415394 LOC107415435 LOC107415437 LOC107415450 LOC107415460 LOC107415484 LOC107415545 LOC107415547 LOC107415552 LOC107415646
LOC107415655 LOC107415662 LOC107415668 LOC107415680 LOC107415707 LOC107415747 LOC107415779 LOC107415949 LOC107416029 LOC107416035 LOC107416076 LOC107416111 LOC107416189 LOC107416231 LOC107416297 LOC107416302 LOC107416304 LOC107416308 LOC107416335 LOC107416360 LOC107416398 LOC107416461 LOC107416576 LOC107416699 LOC107416726
LOC107416757 LOC107416760 LOC107416797 LOC107416967 LOC107417048 LOC107417109 LOC107417186 LOC107417307 LOC107417338 LOC107417350 LOC107417364 LOC107417382 LOC107417421 LOC107417430 LOC107417435 LOC107417437 LOC107417459 LOC107417469 LOC107417472 LOC107417510 LOC107417518 LOC107417542 LOC107417560 LOC107417651 LOC107417752
LOC107417777 LOC107417782 LOC107417790 LOC107417859 LOC107417882 LOC107418015 LOC107418016 LOC107418130 LOC107418186 LOC107418228 LOC107418233 LOC107418291 LOC107418301 LOC107418304 LOC107418375 LOC107418376 LOC107418392 LOC107418446 LOC107418466 LOC107418487 LOC107418496 LOC107418500 LOC107418659 LOC107418699 LOC107418711
LOC107418801 LOC107418823 LOC107418841 LOC107418943 LOC107418946 LOC107418953 LOC107418970 LOC107419014 LOC107419237 LOC107419275 LOC107419332 LOC107419333 LOC107419396 LOC107419413 LOC107419487 LOC107419500 LOC107419730 LOC107419733 LOC107419757 LOC107419758 LOC107419788 LOC107419850 LOC107419851 LOC107419859 LOC107419878
LOC107419917 LOC107419929 LOC107419964 LOC107419965 LOC107419982 LOC107420135 LOC107420148 LOC107420159 LOC107420161 LOC107420166 LOC107420174 LOC107420258 LOC107420274 LOC107420276 LOC107420291 LOC107420342 LOC107420422 LOC107420470 LOC107420520 LOC107420575 LOC107420633 LOC107420637 LOC107420676 LOC107420706 LOC107420714
LOC107420718 LOC107420755 LOC107420766 LOC107420791 LOC107420813 LOC107420882 LOC107420928 LOC107420989 LOC107421031 LOC107421075 LOC107421181 LOC107421275 LOC107421329 LOC107421335 LOC107421367 LOC107421380 LOC107421425 LOC107421452 LOC107421465 LOC107421469 LOC107421506 LOC107421668 LOC107421670 LOC107421714 LOC107421829
LOC107421898 LOC107422088 LOC107422093 LOC107422100 LOC107422172 LOC107422211 LOC107422263 LOC107422349 LOC107422399 LOC107422494 LOC107422498 LOC107422626 LOC107422667 LOC107422715 LOC107422732 LOC107422778 LOC107422829 LOC107422849 LOC107423010 LOC107423028 LOC107423062 LOC107423104 LOC107423113 LOC107423223 LOC107423285
LOC107423286 LOC107423301 LOC107423315 LOC107423402 LOC107423435 LOC107423503 LOC107423514 LOC107423516 LOC107423554 LOC107423631 LOC107423652 LOC107423676 LOC107423681 LOC107423747 LOC107423828 LOC107423834 LOC107423889 LOC107423914 LOC107423917 LOC107423951 LOC107423959 LOC107424008 LOC107424030 LOC107424046 LOC107424066
LOC107424232 LOC107424334 LOC107424336 LOC107424344 LOC107424385 LOC107424445 LOC107424506 LOC107424516 LOC107424582 LOC107424586 LOC107424700 LOC107424752 LOC107424877 LOC107424880 LOC107424935 LOC107424967 LOC107424995 LOC107425031 LOC107425101 LOC107425159 LOC107425318 LOC107425359 LOC107425377 LOC107425415 LOC107425451
LOC107425504 LOC107425521 LOC107425526 LOC107425609 LOC107425647 LOC107425656 LOC107425803 LOC107425865 LOC107425904 LOC107425951 LOC107425980 LOC107425992 LOC107426024 LOC107426043 LOC107426065 LOC107426109 LOC107426113 LOC107426197 LOC107426205 LOC107426210 LOC107426278 LOC107426386 LOC107426387 LOC107426406 LOC107426420
LOC107426426 LOC107426458 LOC107426469 LOC107426554 LOC107426585 LOC107426615 LOC107426629 LOC107426681 LOC107426814 LOC107426816 LOC107426841 LOC107426905 LOC107426914 LOC107426919 LOC107426931 LOC107426969 LOC107427053 LOC107427060 LOC107427137 LOC107427252 LOC107427303 LOC107427317 LOC107427325 LOC107427337 LOC107427338
LOC107427367 LOC107427381 LOC107427383 LOC107427409 LOC107427517 LOC107427561 LOC107427590 LOC107427624 LOC107427795 LOC107427818 LOC107427855 LOC107427868 LOC107427981 LOC107428068 LOC107428076 LOC107428241 LOC107428278 LOC107428305 LOC107428314 LOC107428362 LOC107428368 LOC107428374 LOC107428457 LOC107428472 LOC107428475
LOC107428487 LOC107428507 LOC107428519 LOC107428526 LOC107428623 LOC107428643 LOC107428703 LOC107428719 LOC107428744 LOC107428810 LOC107428948 LOC107428949 LOC107428968 LOC107429059 LOC107429182 LOC107429288 LOC107429293 LOC107429493 LOC107429534 LOC107429544 LOC107429595 LOC107429598 LOC107429615 LOC107429667 LOC107429685
LOC107429691 LOC107429695 LOC107429752 LOC107429775 LOC107429794 LOC107429863 LOC107429897 LOC107429908 LOC107429936 LOC107429983 LOC107430002 LOC107430005 LOC107430020 LOC107430024 LOC107430042 LOC107430058 LOC107430138 LOC107430140 LOC107430210 LOC107430272 LOC107430367 LOC107430409 LOC107430423 LOC107430452 LOC107430477
LOC107430516 LOC107430541 LOC107430567 LOC107430594 LOC107430611 LOC107430622 LOC107430666 LOC107430860 LOC107430957 LOC107431163 LOC107431221 LOC107431240 LOC107431323 LOC107431362 LOC107431441 LOC107431527 LOC107431537 LOC107431560 LOC107431571 LOC107431590 LOC107431734 LOC107431744 LOC107431794 LOC107431797 LOC107431814
LOC107431882 LOC107431889 LOC107431891 LOC107431892 LOC107431898 LOC107431927 LOC107431950 LOC107431955 LOC107431993 LOC107432041 LOC107432060 LOC107432083 LOC107432119 LOC107432152 LOC107432174 LOC107432192 LOC107432297 LOC107432351 LOC107432369 LOC107432412 LOC107432459 LOC107432467 LOC107432490 LOC107432515 LOC107432578
LOC107432591 LOC107432631 LOC107432669 LOC107432732 LOC107432817 LOC107432824 LOC107432826 LOC107432924 LOC107433101 LOC107433114 LOC107433115 LOC107433138 LOC107433163 LOC107433220 LOC107433273 LOC107433346 LOC107433533 LOC107433584 LOC107433648 LOC107433857 LOC107434041 LOC107434049 LOC107434061 LOC107434086 LOC107434109
LOC107434118 LOC107434122 LOC107434137 LOC107434155 LOC107434177 LOC107434243 LOC107434251 LOC107434271 LOC107434312 LOC107434387 LOC107434438 LOC107434537 LOC107434583 LOC107434636 LOC107434639 LOC107434676 LOC107434684 LOC107434731 LOC107434732 LOC107434779 LOC107434781 LOC107434802 LOC107434843 LOC107434859 LOC107434886
LOC107434923 LOC107434956 LOC107435007 LOC107435141 LOC107435158 LOC107435159 LOC107435182 LOC107435197 LOC107435213 LOC107435230 LOC107435331 LOC107435345 LOC107435370 LOC107435412 LOC107435414 LOC107435415 LOC107435417 LOC107435430 LOC107435484 LOC107435497 LOC107435525 LOC107435543 LOC107435701 LOC107435702 LOC107435732
LOC107435786 LOC107435869 LOC107435897 LOC107435926 LOC107435954 LOC107435965 LOC107435966 TRNAF-GAA TRNAQ-CUG
